Organism: Robinsoniella peoriensis. Proteins placed by automatic annotation (unreviewed entries).

Member: thymidylate synthase (EC 2.1.1.45). Genes: thyA1 (DSM106044_01372, A0A4U8Q9W9)
  dUMP + (6R)-5,10-methylene-5,6,7,8-tetrahydrofolate = 7,8-dihydrofolate + dTMP [RHEA:12104]

Pathway: dTTP biosynthesis (pyrimidine metabolism) in Robinsoniella peoriensis.
